Organism: Chenopodium quinoa
Source: MapMan bin assignment (PLAZA 5.0)

Genes assigned to this bin (2):
- AUR62012872
- LOC110702017 (succinate dehydrogenase [ubiquinone] cytochrome b subunit, mitochondrial-like)

MapMan bin: Cellular respiration > tricarboxylic acid cycle > succinate dehydrogenase complex > components > membrane-anchor component SDH4
Identifier: 2.3.6.1.4
Parent bin: Cellular respiration > tricarboxylic acid cycle > succinate dehydrogenase complex > components
